ErbB signaling pathway - Caloenas nicobarica (Nicobar pigeon)
KEGG pathway cnic04012
Organism: Caloenas nicobarica (Nicobar pigeon) (Eukaryotes > Animals > Birds > other Neoaves)
Derived from the reference map by orthology, which does not show that the pathway is active here.
Only part of this genome's gene assignments is listed here.
Class: Environmental Information Processing > Signal transduction

## Interactions and regulation (reference wiring, genes placed by orthology)
Key: -> activation, -| inhibition, => induced expression, =| repressed expression, --- binding, -+- dissociation, ..> indirect effect, -/- lost interaction, ... state change.
EGF -> EGFR
EGFR -> PLCG1/PLCG2/135985280 [PLCG1]; 135997911 [STAT5B]; CRKL/CRK; SHC1 group (SHC1, SHC2, SHC3, SHC4) (phosphorylation)
EGFR -> SRC; GRB2
PLCG1/PLCG2/135985280 [PLCG1] is linked to CAMK2D group (CAMK2D, CAMK2G, CAMK2A, CAMK2B) via D-myo-Inositol 1,4,5-trisphosphate
PLCG1/PLCG2/135985280 [PLCG1] is linked to PRKCA/PRKCB/PRKCG via Diacylglycerol
SRC -> PTK2 (phosphorylation)
CRKL/CRK -> ABL1/ABL2
SHC1 group -> GRB2
GRB2 -> SOS1/SOS2
SOS1/SOS2 -> HRAS/KRAS/NRAS
HRAS/KRAS/NRAS -> BRAF/RAF1
BRAF/RAF1 -> MAP2K1/MAP2K2 (phosphorylation)
MAP2K1/MAP2K2 -> MAPK1 (phosphorylation)
MAPK1 -> MYC (phosphorylation)
GRB2 -> GAB1
GAB1 -> PIK3CB group (PIK3CB, PIK3CA, PIK3CD, PIK3R2, PIK3R1, PIK3R3)
PIK3CB group is linked to AKT3/AKT1/AKT2 via Phosphatidylinositol-3,4,5-trisphosphate
AKT3/AKT1/AKT2 -> MTOR (phosphorylation)
AKT3/AKT1/AKT2 -| GSK3B; CDKN1B; CDKN1A (phosphorylation)
MTOR -> RPS6KB2/RPS6KB1 (phosphorylation)
MTOR -| EIF4EBP1 (phosphorylation)
EGFR -> PLCG1/PLCG2/135985280 [PLCG1]; CBL; 135997911 [STAT5B]; CRKL/CRK (phosphorylation)
EGFR -> SRC; GRB2
TGFA -> EGFR
AREG -> EGFR
HBEGF -> EGFR; ERBB4
ERBB4 -> SHC1 group (phosphorylation)
ERBB4 -> GRB2; PIK3CB group
ERBB4 -> 135997911 [STAT5B] (phosphorylation)
EREG -> EGFR; ERBB4
ERBB2 -> SHC1 group (phosphorylation)
ERBB2 -> GRB2
PAK1 group (PAK1, PAK2, PAK3, PAK5, PAK6) ..> MAP2K4/MAP2K7
MAP2K4/MAP2K7 -> MAPK10/MAPK8/MAPK9 (phosphorylation)
MAPK10/MAPK8/MAPK9 -> JUN (phosphorylation)
NRG2 -> ERBB3; ERBB4
ERBB3 -> PIK3CB group
the complex of ERBB3 + ERBB2 -> SHC1 group (phosphorylation)
the complex of ERBB3 + ERBB2 -> GRB2
NRG3 -> ERBB4
NRG4 -> ERBB4
the complex of ERBB4 + ERBB2 -> SHC1 group (phosphorylation)
the complex of ERBB4 + ERBB2 -> GRB2; PIK3CB group

## Genes
PIK3CB (135991326): phosphatidylinositol-4,5-bisphosphate 3-kinase catalytic subunit alpha/beta/delta [K00922; EC 2.7.1.153]
PIK3CA (135991656): phosphatidylinositol-4,5-bisphosphate 3-kinase catalytic subunit alpha/beta/delta [K00922; EC 2.7.1.153]
PIK3CD (135997453): phosphatidylinositol-4,5-bisphosphate 3-kinase catalytic subunit alpha/beta/delta [K00922; EC 2.7.1.153]
135985280: phosphatidylinositol phospholipase C, gamma-1 [K01116; EC 3.1.4.11]
PLCG1 (135994755): phosphatidylinositol phospholipase C, gamma-1 [K01116; EC 3.1.4.11]
PIK3R2 (135999029): phosphoinositide-3-kinase regulatory subunit alpha/beta/delta [K02649]
PIK3R1 (136001334): phosphoinositide-3-kinase regulatory subunit alpha/beta/delta [K02649]
PIK3R3 (136001359): phosphoinositide-3-kinase regulatory subunit alpha/beta/delta [K02649]
PRKCA (135995995): classical protein kinase C alpha type [K02677; EC 2.7.11.13]
HRAS (135988832): GTPase HRas [K02833]
GSK3B (135986996): glycogen synthase kinase 3 beta [K03083; EC 2.7.11.26]
SOS1 (135986615): son of sevenless [K03099]
SOS2 (135989259): son of sevenless [K03099]
EGF (135988748): epidermal growth factor [K04357]
EGFR (135986269): epidermal growth factor receptor [K04361; EC 2.7.10.1]
GRB2 (135996231): growth factor receptor-bound protein 2 [K04364]
BRAF (136003124): B-Raf proto-oncogene serine/threonine-protein kinase [K04365; EC 2.7.11.1]
RAF1 (135993157): RAF proto-oncogene serine/threonine-protein kinase [K04366; EC 2.7.11.1]
MAP2K1 (135992383): mitogen-activated protein kinase kinase 1 [K04368; EC 2.7.12.2]
MAP2K2 (135999010): mitogen-activated protein kinase kinase 2 [K04369; EC 2.7.12.2]
MAPK1 (135995149): mitogen-activated protein kinase 1/3 [K04371; EC 2.7.11.24]
MYC (135985562): Myc proto-oncogene protein [K04377]
PAK1 (135989802): p21-activated kinase 1 [K04409; EC 2.7.11.1]
PAK2 (135991322): p21-activated kinase 2 [K04410; EC 2.7.11.1]
MAP2K4 (135995924): mitogen-activated protein kinase kinase 4 [K04430; EC 2.7.12.2]
MAP2K7 (136000927): mitogen-activated protein kinase kinase 7 [K04431; EC 2.7.12.2]
CRKL (135995273): C-crk adapter molecule crk [K04438]
CRK (135995778): C-crk adapter molecule crk [K04438]
MAPK10 (135987959): mitogen-activated protein kinase 8/9/10 (c-Jun N-terminal kinase) [K04440; EC 2.7.11.24]
MAPK8 (135990614): mitogen-activated protein kinase 8/9/10 (c-Jun N-terminal kinase) [K04440; EC 2.7.11.24]
MAPK9 (135993717): mitogen-activated protein kinase 8/9/10 (c-Jun N-terminal kinase) [K04440; EC 2.7.11.24]
JUN (136002542): transcription factor AP-1 [K04448]
AKT3 (135987259): RAC serine/threonine-protein kinase [K04456; EC 2.7.11.1]
AKT1 (135989099): RAC serine/threonine-protein kinase [K04456; EC 2.7.11.1]
AKT2 (136001055): RAC serine/threonine-protein kinase [K04456; EC 2.7.11.1]
CAMK2D (135988082): calcium/calmodulin-dependent protein kinase (CaM kinase) II [K04515; EC 2.7.11.17]
CAMK2G (135990687): calcium/calmodulin-dependent protein kinase (CaM kinase) II [K04515; EC 2.7.11.17]
CAMK2A (135993803): calcium/calmodulin-dependent protein kinase (CaM kinase) II [K04515; EC 2.7.11.17]
CAMK2B (135998523): calcium/calmodulin-dependent protein kinase (CaM kinase) II [K04515; EC 2.7.11.17]
RPS6KB2 (135989153): ribosomal protein S6 kinase beta [K04688; EC 2.7.11.1]
RPS6KB1 (135995832): ribosomal protein S6 kinase beta [K04688; EC 2.7.11.1]
CBL (135998831): E3 ubiquitin-protein ligase CBL [K04707; EC 2.3.2.27]
ERBB2 (135998178): receptor tyrosine-protein kinase erbB-2 [K05083; EC 2.7.10.1]
ERBB3 (136000426): receptor tyrosine-protein kinase erbB-3 [K05084; EC 2.7.10.1]
ERBB4 (135990373): receptor tyrosine-protein kinase erbB-4 [K05085; EC 2.7.10.1]
NRG2 (135993969): neuregulin 2 [K05456]
NRG3 (135991018): neuregulin 3 [K05457]
NRG4 (135992765): neuregulin 4 [K05458]
SRC (135994674): tyrosine-protein kinase Src [K05704; EC 2.7.10.2]
PTK2 (135984818): focal adhesion kinase 1 [K05725; EC 2.7.10.2]
PAK3 (135993275): p21-activated kinase 3 [K05733; EC 2.7.11.1]
PAK6 (135989376): p21-activated kinase 6 [K05735; EC 2.7.11.1]
PAK5 (135986836): p21-activated kinase 5 [K05736; EC 2.7.11.1]
PLCG2 (135991923): phosphatidylinositol phospholipase C, gamma-2 [K05859; EC 3.1.4.11]
SHC1 (136000144): SHC-transforming protein 1 [K06279]
ABL1 (135996408): abelson tyrosine-protein kinase 1 [K06619; EC 2.7.10.2]
CDKN1B (135991747): cyclin-dependent kinase inhibitor 1B [K06624]
CDKN1A (135997135): cyclin-dependent kinase inhibitor 1A [K06625]
MTOR (135997326): serine/threonine-protein kinase mTOR [K07203; EC 2.7.11.1]
EIF4EBP1 (135998490): eukaryotic translation initiation factor 4E binding protein 1 [K07205]
KRAS (135999385): GTPase KRas [K07827]
NRAS (135997059): GTPase NRas [K07828]
HBEGF (135993882): heparin-binding EGF-like growth factor [K08523]
TGFA (135998543): transforming growth factor, alpha [K08774]
ABL2 (135996879): abelson tyrosine-protein kinase 2 [K08887; EC 2.7.10.2]
GAB1 (135988587): GRB2-associated-binding protein 1 [K09593]
AREG (135988585): amphiregulin [K09782]
EREG (135987986): epiregulin [K09784]
135997911: signal transducer and activator of transcription 5B [K11224]
SHC2 (135998941): SHC-transforming protein 2 [K17447]
SHC3 (136001527): SHC-transforming protein 3 [K17448]
SHC4 (135992401): SHC-transforming protein 4 [K17449]
PRKCB (135994152): classical protein kinase C beta type [K19662; EC 2.7.11.13]
PRKCG (136002883): classical protein kinase C gamma type [K19663; EC 2.7.11.13]
